Lipoic acid metabolism - Microcella daejeonensis
KEGG pathway mdb00785
Organism: Microcella daejeonensis (Prokaryotes > Bacteria > Actinomycetota > Microcella)
Genes are placed on KEGG's reference pathway by orthology. The organism may not use every step.
Class: Metabolism > Metabolism of cofactors and vitamins

Pyruvate oxidation, pyruvate => acetyl-CoA (module M00307, complete in this genome)
1. Pyruvate + Thiamin diphosphate => 2-(alpha-Hydroxyethyl)thiamine diphosphate. Pyruvate + Thiamin diphosphate <=> 2-(alpha-Hydroxyethyl)thiamine diphosphate + CO2 (R00014, EC 1.2.4.1). Catalysed by pyruvate dehydrogenase E1 component: aceE (OVN18_11220).
2. 2-(alpha-Hydroxyethyl)thiamine diphosphate + Enzyme N6-(lipoyl)lysine <=> [Dihydrolipoyllysine-residue acetyltransferase] S-acetyldihydrolipoyllysine + Thiamin diphosphate (R03270, EC 1.2.4.1). Catalysed by pyruvate dehydrogenase E1 component: aceE.
3. [Dihydrolipoyllysine-residue acetyltransferase] S-acetyldihydrolipoyllysine => Acetyl-CoA + Enzyme N6-(dihydrolipoyl)lysine. Acetyl-CoA + Enzyme N6-(dihydrolipoyl)lysine <=> CoA + [Dihydrolipoyllysine-residue acetyltransferase] S-acetyldihydrolipoyllysine (R02569, EC 2.3.1.12). Catalysed by pyruvate dehydrogenase E2 component (dihydrolipoyllysine-residue acetyltransferase): sucB (OVN18_11355).
* Alternative to steps 1-3: Pyruvate => Acetyl-CoA. Pyruvate + CoA + NAD+ <=> Acetyl-CoA + CO2 + NADH + H+ (R00209, EC 1.2.1.104). Catalysed by pyruvate dehydrogenase E1 component: aceE; dihydrolipoyl dehydrogenase: lpdA (OVN18_11360); pyruvate dehydrogenase E2 component (dihydrolipoyllysine-residue acetyltransferase): sucB.
4. Enzyme N6-(dihydrolipoyl)lysine <=> Enzyme N6-(lipoyl)lysine. Enzyme N6-(dihydrolipoyl)lysine + NAD+ <=> Enzyme N6-(lipoyl)lysine + NADH + H+ (R07618, EC 1.8.1.4). Catalysed by dihydrolipoyl dehydrogenase: lpdA.

Lipoic acid biosynthesis, plants and bacteria, octanoyl-ACP => dihydrolipoyl-E2/H (module M00881, complete in this genome)
1. Octanoyl-[acp] => [Lipoyl-carrier protein E2]-N6-octanoyl-L-lysine. Octanoyl-[acp] + Lipoyl-carrier protein E2 <=> [Lipoyl-carrier protein E2]-N6-octanoyl-L-lysine + Acyl-carrier protein (R12427, EC 2.3.1.181). Catalysed by lipoyl(octanoyl) transferase: lipB (OVN18_11335).
2. [Lipoyl-carrier protein E2]-N6-octanoyl-L-lysine => Enzyme N6-(dihydrolipoyl)lysine. [Lipoyl-carrier protein E2]-N6-octanoyl-L-lysine + [Fe-S] cluster scaffold protein carrying a [4Fe-4S]2+ cluster + 2 S-Adenosyl-L-methionine + 2 Reduced [2Fe-2S] ferredoxin + 8 H+ <=> Enzyme N6-(dihydrolipoyl)lysine + [Fe-S] cluster scaffold protein + 2 Hydrogen sulfide + 4 Fe2+ + 2 L-Methionine + 2 5'-Deoxyadenosine + 2 Oxidized [2Fe-2S] ferredoxin (R12423, EC 2.8.1.8). Catalysed by lipoyl synthase: lipA (OVN18_11330).
3. From the substrate of step 1: Octanoyl-[acp] => [Glycine cleavage system H]-N6-octanoyl-L-lysine. Octanoyl-[acp] + Glycine cleavage system H <=> [Glycine cleavage system H]-N6-octanoyl-L-lysine + Acyl-carrier protein (R12428, EC 2.3.1.181). Catalysed by lipoyl(octanoyl) transferase: lipB.
4. [Glycine cleavage system H]-N6-octanoyl-L-lysine => Dihydrolipoylprotein. [Glycine cleavage system H]-N6-octanoyl-L-lysine + [Fe-S] cluster scaffold protein carrying a [4Fe-4S]2+ cluster + 2 S-Adenosyl-L-methionine + 2 Reduced [2Fe-2S] ferredoxin + 8 H+ <=> Dihydrolipoylprotein + [Fe-S] cluster scaffold protein + 2 Hydrogen sulfide + 4 Fe2+ + 2 L-Methionine + 2 5'-Deoxyadenosine + 2 Oxidized [2Fe-2S] ferredoxin (R12424, EC 2.8.1.8). Catalysed by lipoyl synthase: lipA.

Glycine cleavage system (module M00621, complete in this genome)
1. Glycine + Lipoylprotein <=> [Protein]-S8-aminomethyldihydrolipoyllysine + CO2 (R03425, EC 1.4.4.2). Catalysed by glycine cleavage system P protein (glycine dehydrogenase): gcvP (OVN18_01750).
2. [Protein]-S8-aminomethyldihydrolipoyllysine + Tetrahydrofolate <=> Dihydrolipoylprotein + 5,10-Methylenetetrahydrofolate + Ammonia (R04125, EC 2.1.2.10). Catalysed by glycine cleavage system T protein (aminomethyltransferase): gcvT (OVN18_01760).
3. Dihydrolipoylprotein <=> Lipoylprotein. Dihydrolipoylprotein + NAD+ <=> Lipoylprotein + NADH + H+ (R03815, EC 1.8.1.4). Catalysed by dihydrolipoyl dehydrogenase: lpdA.
4. From the substrate of step 2: Glycine + Tetrahydrofolate => Ammonia + 5,10-Methylenetetrahydrofolate. Glycine + Tetrahydrofolate + NAD+ <=> 5,10-Methylenetetrahydrofolate + Ammonia + CO2 + NADH + H+ (R01221, EC 1.4.1.27). Catalysed by glycine cleavage system P protein (glycine dehydrogenase): gcvP; dihydrolipoyl dehydrogenase: lpdA; glycine cleavage system T protein (aminomethyltransferase): gcvT; glycine cleavage system H protein: gcvH (OVN18_01755).

Further reactions
* Links Enzyme N6-(dihydrolipoyl)lysine + 2-Methylpropanoyl-CoA and [Dihydrolipoyllysine-residue (2-methylpropanoyl)transferase] S-(2-methylpropanoyl)dihydrolipoyllysine. 2-Methylpropanoyl-CoA + Enzyme N6-(dihydrolipoyl)lysine <=> CoA + [Dihydrolipoyllysine-residue (2-methylpropanoyl)transferase] S-(2-methylpropanoyl)dihydrolipoyllysine (R02662, EC 2.3.1.168). Catalysed by 2-oxoisovalerate dehydrogenase E2 component (dihydrolipoyl transacylase): OVN18_04585, OVN18_09890.
* Links Enzyme N6-(dihydrolipoyl)lysine + (S)-2-Methylbutanoyl-CoA and [Dihydrolipoyllysine-residue (2-methylpropanoyl)transferase] S-(2-methylbutanoyl)dihydrolipoyllysine. (S)-2-Methylbutanoyl-CoA + Enzyme N6-(dihydrolipoyl)lysine <=> CoA + [Dihydrolipoyllysine-residue (2-methylpropanoyl)transferase] S-(2-methylbutanoyl)dihydrolipoyllysine (R03174, EC 2.3.1.168). Catalysed by 2-oxoisovalerate dehydrogenase E2 component (dihydrolipoyl transacylase): OVN18_04585, OVN18_09890.
* Links Enzyme N6-(dihydrolipoyl)lysine + 3-Methylbutanoyl-CoA and [Dihydrolipoyllysine-residue (2-methylpropanoyl)transferase] S-(3-methylbutanoyl)dihydrolipoyllysine. 3-Methylbutanoyl-CoA + Enzyme N6-(dihydrolipoyl)lysine <=> CoA + [Dihydrolipoyllysine-residue (2-methylpropanoyl)transferase] S-(3-methylbutanoyl)dihydrolipoyllysine (R04097, EC 2.3.1.168). Catalysed by 2-oxoisovalerate dehydrogenase E2 component (dihydrolipoyl transacylase): OVN18_04585, OVN18_09890.
* 2-Oxoglutarate + Thiamin diphosphate => 3-Carboxy-1-hydroxypropyl-ThPP. 2-Oxoglutarate + Thiamin diphosphate <=> 3-Carboxy-1-hydroxypropyl-ThPP + CO2 (R00621, EC 1.2.4.2). Catalysed by multifunctional 2-oxoglutarate metabolism enzyme: OVN18_09750.
* 3-Carboxy-1-hydroxypropyl-ThPP + Enzyme N6-(lipoyl)lysine <=> [Dihydrolipoyllysine-residue succinyltransferase] S-succinyldihydrolipoyllysine + Thiamin diphosphate (R03316, EC 1.2.4.2). Catalysed by multifunctional 2-oxoglutarate metabolism enzyme: OVN18_09750.
* Links Thiamin diphosphate + 3-Methyl-2-oxobutanoic acid and 2-Methyl-1-hydroxypropyl-ThPP. 3-Methyl-2-oxobutanoic acid + Thiamin diphosphate <=> 2-Methyl-1-hydroxypropyl-ThPP + CO2 (R07599, EC 1.2.4.4). Catalysed by 2-oxoisovalerate dehydrogenase E1 component subunit alpha: OVN18_04595, pdhA (OVN18_09880); 2-oxoisovalerate dehydrogenase E1 component subunit beta: OVN18_04590, OVN18_09885.
* Links 2-Methyl-1-hydroxypropyl-ThPP + Enzyme N6-(lipoyl)lysine and Thiamin diphosphate + [Dihydrolipoyllysine-residue (2-methylpropanoyl)transferase] S-(2-methylpropanoyl)dihydrolipoyllysine. 2-Methyl-1-hydroxypropyl-ThPP + Enzyme N6-(lipoyl)lysine <=> [Dihydrolipoyllysine-residue (2-methylpropanoyl)transferase] S-(2-methylpropanoyl)dihydrolipoyllysine + Thiamin diphosphate (R07600, EC 1.2.4.4). Catalysed by 2-oxoisovalerate dehydrogenase E1 component subunit alpha: OVN18_04595, pdhA; 2-oxoisovalerate dehydrogenase E1 component subunit beta: OVN18_04590, OVN18_09885.
* Links Thiamin diphosphate + 4-Methyl-2-oxopentanoate and 3-Methyl-1-hydroxybutyl-ThPP. 4-Methyl-2-oxopentanoate + Thiamin diphosphate <=> 3-Methyl-1-hydroxybutyl-ThPP + CO2 (R07601, EC 1.2.4.4). Catalysed by 2-oxoisovalerate dehydrogenase E1 component subunit alpha: OVN18_04595, pdhA; 2-oxoisovalerate dehydrogenase E1 component subunit beta: OVN18_04590, OVN18_09885.
* Links 3-Methyl-1-hydroxybutyl-ThPP + Enzyme N6-(lipoyl)lysine and Thiamin diphosphate + [Dihydrolipoyllysine-residue (2-methylpropanoyl)transferase] S-(3-methylbutanoyl)dihydrolipoyllysine. 3-Methyl-1-hydroxybutyl-ThPP + Enzyme N6-(lipoyl)lysine <=> [Dihydrolipoyllysine-residue (2-methylpropanoyl)transferase] S-(3-methylbutanoyl)dihydrolipoyllysine + Thiamin diphosphate (R07602, EC 1.2.4.4). Catalysed by 2-oxoisovalerate dehydrogenase E1 component subunit alpha: OVN18_04595, pdhA; 2-oxoisovalerate dehydrogenase E1 component subunit beta: OVN18_04590, OVN18_09885.
* Links Thiamin diphosphate + (S)-3-Methyl-2-oxopentanoic acid and 2-Methyl-1-hydroxybutyl-ThPP. (S)-3-Methyl-2-oxopentanoic acid + Thiamin diphosphate <=> 2-Methyl-1-hydroxybutyl-ThPP + CO2 (R07603, EC 1.2.4.4). Catalysed by 2-oxoisovalerate dehydrogenase E1 component subunit alpha: OVN18_04595, pdhA; 2-oxoisovalerate dehydrogenase E1 component subunit beta: OVN18_04590, OVN18_09885.
* Links 2-Methyl-1-hydroxybutyl-ThPP + Enzyme N6-(lipoyl)lysine and Thiamin diphosphate + [Dihydrolipoyllysine-residue (2-methylpropanoyl)transferase] S-(2-methylbutanoyl)dihydrolipoyllysine. 2-Methyl-1-hydroxybutyl-ThPP + Enzyme N6-(lipoyl)lysine <=> [Dihydrolipoyllysine-residue (2-methylpropanoyl)transferase] S-(2-methylbutanoyl)dihydrolipoyllysine + Thiamin diphosphate (R07604, EC 1.2.4.4). Catalysed by 2-oxoisovalerate dehydrogenase E1 component subunit alpha: OVN18_04595, pdhA; 2-oxoisovalerate dehydrogenase E1 component subunit beta: OVN18_04590, OVN18_09885.
* [Dihydrolipoyllysine-residue succinyltransferase] S-succinyldihydrolipoyllysine => Succinyl-CoA + Enzyme N6-(dihydrolipoyl)lysine. Succinyl-CoA + Enzyme N6-(dihydrolipoyl)lysine <=> CoA + [Dihydrolipoyllysine-residue succinyltransferase] S-succinyldihydrolipoyllysine (R02570, EC 2.3.1.61). Catalysed by multifunctional 2-oxoglutarate metabolism enzyme: OVN18_09750.
* (R)-Lipoate => Lipoyl-AMP. ATP + (R)-Lipoate <=> Diphosphate + Lipoyl-AMP (R07770, EC 6.3.1.20). Catalysed by lipoate---protein ligase: OVN18_05770.
* Octanoic acid => [Lipoyl-carrier protein E2]-N6-octanoyl-L-lysine. ATP + Octanoic acid + Lipoyl-carrier protein E2 <=> [Lipoyl-carrier protein E2]-N6-octanoyl-L-lysine + AMP + Diphosphate (R12429, EC 6.3.1.20). Catalysed by lipoate---protein ligase: OVN18_05770.
* (R)-Lipoate => Lipoylprotein. ATP + (R)-Lipoate + Glycine cleavage system H <=> Lipoylprotein + AMP + Diphosphate (R12433, EC 6.3.1.20). Catalysed by lipoate---protein ligase: OVN18_05770.
* Dihydrolipoate => Dihydrolipoyl-AMP. ATP + Dihydrolipoate <=> Dihydrolipoyl-AMP + Diphosphate (R12434). Catalysed by lipoate---protein ligase: OVN18_05770.
* (R)-Lipoate => Enzyme N6-(lipoyl)lysine. ATP + (R)-Lipoate + Lipoyl-carrier protein E2 <=> Enzyme N6-(lipoyl)lysine + AMP + Diphosphate (R12449, EC 6.3.1.20). Catalysed by lipoate---protein ligase: OVN18_05770.

Modules complete in this genome
* Glycine cleavage system (M00621)
* Pyruvate oxidation, pyruvate => acetyl-CoA (M00307)
* Lipoic acid biosynthesis, plants and bacteria, octanoyl-ACP => dihydrolipoyl-E2/H (M00881)
